Chromatin organisation > post-translational histone modification > histone deacetylation > HD1 histone deacetylase family
Tripterygium wilfordii, MapMan bin assignment (PLAZA 5.0)

Identifier: 12.3.2.1
Parent bin: Chromatin organisation > post-translational histone modification > histone deacetylation
Child terms with annotated genes: Chromatin organisation > post-translational histone modification > histone deacetylation > HD1 histone deacetylase family > class-I histone deacetylase activities (23); Chromatin organisation > post-translational histone modification > histone deacetylation > HD1 histone deacetylase family > class-II histone deacetylase (5); Chromatin organisation > post-translational histone modification > histone deacetylation > HD1 histone deacetylase family > class-III histone deacetylase (1)

Chromatin organisation > post-translational histone modification > histone deacetylation > HD1 histone deacetylase family > class-I histone deacetylase activities (23):
TWI09G1405, TWI12G1163, TWI12G1382, TWI14G0837, TWI15G0830, TWI18G0523, TWI23G0266, TWI23G1180, TWI31G1361, TWI36G1084, TWI38G0047, TWI38G2393, TWI39G0851, TWI56G0743, TWI56G1447, TWI73G0945, TWI75G0044, TWI75G0390, TWI75G0513, TWI79G0393, TWI79G0844, TWI79G1505, TWI79G1581

Chromatin organisation > post-translational histone modification > histone deacetylation > HD1 histone deacetylase family > class-II histone deacetylase (5):
TWI75G1875 TWI79G0588 TWI79G0844 TWI81G0178 TWI81G0708

Chromatin organisation > post-translational histone modification > histone deacetylation > HD1 histone deacetylase family > class-III histone deacetylase (1):
- TWI34G0019
